MapMan bin: RNA processing > RNA surveillance > exosome complex > associated co-factor activities > SUPERKILLER (SKI) regulation complex > RNA helicase component SKI2
Species: Brassica rapa
Database: MapMan bin assignment (PLAZA 5.0)
Identifier: 16.4.1.2.6.1
Parent bin: RNA processing > RNA surveillance > exosome complex > associated co-factor activities > SUPERKILLER (SKI) regulation complex

Genes assigned to this bin (1):
- BraA06t25139Z
